Target: B4galnt3
Organism: Rattus norvegicus (translated from human by orthology)
Identifier: F1M021

Regulation collected from pathway and interaction resources:
1. Foxp3 regulates transcription of B4galnt3 [HTRIdb; PMID 20554955]